UDP-alpha-D-glucuronate biosynthesis in Kaistella treverensis

Class: Nucleotide-sugar biosynthesis. Proteins placed by automatic annotation (unreviewed entries).

Sub-pathway: UDP-alpha-D-glucuronate from UDP-alpha-D-glucose
Step 1 of 1: UDP-glucose 6-dehydrogenase (EC 1.1.1.22). Genes: SAMN05421638_1623 (A0A1I3MA51), SAMN05421638_2116 (A0A1I3NJ45)
  UDP-alpha-D-glucose + 2 NAD(+) + H2O = UDP-alpha-D-glucuronate + 2 NADH + 3 H(+) [RHEA:23596]
